EMBL GEMs Kluyvera ascorbata ATCC 33433: Pentose phosphate pathway
Organism: Kluyvera ascorbata ATCC 33433
12 reactions and 12 genes.
The model file names no subsystems; reactions are grouped by the subsystem or pathway that their identifiers have in BiGG, VMH, KEGG or MetaCyc, so a group may be only a fragment of its pathway.

reaction | equation | compartment | EC | gene rule | PMID
G6PDH2r: Glucose 6-phosphate dehydrogenase | D-Glucose 6-phosphate + NADP+ ⇌ 6-phospho-D-glucono-1,5-lactone + H+ + NADPH | cytosol | 1.1.1.49 | zwf | -
PGL: 6-phosphogluconolactonase | 6-phospho-D-glucono-1,5-lactone + H2O → 6-Phospho-D-gluconate + H+ | cytosol | 3.1.1.31 | pgl or WP_035892760.1 | -
EDD: 6-phosphogluconate dehydratase | 6-Phospho-D-gluconate → 2-Dehydro-3-deoxy-D-gluconate 6-phosphate + H2O | cytosol | 4.2.1.12 | edd | -
EDA: 2-dehydro-3-deoxy-phosphogluconate aldolase | 2-Dehydro-3-deoxy-D-gluconate 6-phosphate → Glyceraldehyde 3-phosphate + Pyruvate | cytosol | 4.1.2.55 | MY052_RS09885 | -
TALA: Transaldolase | Glyceraldehyde 3-phosphate + Sedoheptulose 7-phosphate ⇌ D-Erythrose 4-phosphate + D-Fructose 6-phosphate | cytosol | 2.2.1.2 | tal | -
FBA3: Sedoheptulose 1,7-bisphosphate D-glyceraldehyde-3-phosphate-lyase | Sedoheptulose 1,7-bisphosphate ⇌ Dihydroxyacetone phosphate + D-Erythrose 4-phosphate | cytosol | 4.1.2.13 | WP_035896255.1 | -
TKT2: Transketolase | D-Erythrose 4-phosphate + D-Xylulose 5-phosphate ⇌ D-Fructose 6-phosphate + Glyceraldehyde 3-phosphate | cytosol | 2.2.1.1 | WP_035894003.1 | -
TKT1: Transketolase | Alpha-D-Ribose 5-phosphate + D-Xylulose 5-phosphate ⇌ Glyceraldehyde 3-phosphate + Sedoheptulose 7-phosphate | cytosol | 2.2.1.1 | WP_035894003.1 | -
PFK_3: Phosphofructokinase (s7p) | ATP + Sedoheptulose 7-phosphate → ADP + H+ + Sedoheptulose 1,7-bisphosphate | cytosol | 2.7.1.11 | pfkA | -
GND: Phosphogluconate dehydrogenase | 6-Phospho-D-gluconate + NADP+ → CO2 + NADPH + D-Ribulose 5-phosphate | cytosol | 1.1.1.44 | WP_035897610.1 | -
RPE: Ribulose 5-phosphate 3-epimerase | D-Ribulose 5-phosphate ⇌ D-Xylulose 5-phosphate | cytosol | 5.1.3.1 | rpe | -
RPI: Ribose-5-phosphate isomerase | Alpha-D-Ribose 5-phosphate ⇌ D-Ribulose 5-phosphate | cytosol | 5.3.1.6 | rpiA | -